Organism: Mesoterricola silvestris W79, genome GCF_030295405.1 (Acidobacteriota); 3 of 6 orthologous groups of one pathway present.

- PpsA, Phosphoenolpyruvate synthase/pyruvate phosphate dikinase (COG0574; EC 2.7.9.1;EC 2.7.9.2): R2J76_RS04490 (WP_316414606.1, 989 aa), R2J76_RS13605 (WP_316412175.1, 907 aa), R2J76_RS18135 (WP_316413062.1, 913 aa)
- PckG, Phosphoenolpyruvate carboxykinase, GTP-dependent (COG1274; EC 4.1.1.32): R2J76_RS02805 (WP_316414261.1, 615 aa)
- SuhB, Archaeal fructose-1,6-bisphosphatase (COG0483; EC 3.1.3.11): R2J76_RS15710 (WP_316412583.1, 259 aa)
Not found in this genome: PckA (COG1866), Fbp (COG0158), FbpC (COG3855)

Pathway or system: Gluconeogenesis.
